Pathway: Folate transport and metabolism - Lottia gigantea (owl limpet)
KEGG pathway lgi04981
Organism: Lottia gigantea (owl limpet) (Eukaryotes > Animals > other Protostomes > Mollusks)
Genes are placed on KEGG's reference pathway by orthology. The organism may not use every step.
Class: Organismal Systems > Digestive system

## Genes
- LOTGIDRAFT_129713: hypothetical protein [K14613]
- LOTGIDRAFT_169187: hypothetical protein [K14613]
- LOTGIDRAFT_232543: hypothetical protein [K14613]
- LOTGIDRAFT_235510: hypothetical protein [K14613]
- LOTGIDRAFT_194714: hypothetical protein [K01934; EC 6.3.3.2]
- LOTGIDRAFT_201055: hypothetical protein [K00288; EC 1.5.1.5, 3.5.4.9, 6.3.4.3]
- LOTGIDRAFT_214878: hypothetical protein [K25004; EC 1.5.1.53]
- LOTGIDRAFT_142897: hypothetical protein [K05668]
- LOTGIDRAFT_105097: hypothetical protein [K05665; EC 7.6.2.3]
- LOTGIDRAFT_107213: hypothetical protein [K05665; EC 7.6.2.3]
- LOTGIDRAFT_229211: hypothetical protein [K05665; EC 7.6.2.3]
- LOTGIDRAFT_161758: hypothetical protein [K14352]
- LOTGIDRAFT_116996: hypothetical protein [K05681]
- LOTGIDRAFT_135690: hypothetical protein [K05681]
- LOTGIDRAFT_141832: hypothetical protein [K05681]
- LOTGIDRAFT_129379: hypothetical protein [K01930; EC 6.3.2.17]
- LOTGIDRAFT_155225: hypothetical protein [K00287; EC 1.5.1.3]
- LOTGIDRAFT_162345: hypothetical protein [K00287; EC 1.5.1.3]
- LOTGIDRAFT_149590: hypothetical protein [K00600; EC 2.1.2.1]
- LOTGIDRAFT_236570: hypothetical protein [K00600; EC 2.1.2.1]
- LOTGIDRAFT_166678: hypothetical protein [K00560; EC 2.1.1.45]
- LOTGIDRAFT_105125: hypothetical protein [K05673]
- LOTGIDRAFT_219992: hypothetical protein [K05673]
- LOTGIDRAFT_125346: hypothetical protein [K13649]
- LOTGIDRAFT_218859: hypothetical protein [K13649]
- LOTGIDRAFT_183387: hypothetical protein [K00544; EC 2.1.1.5]
- LOTGIDRAFT_217867: hypothetical protein [K00544; EC 2.1.1.5]
- LOTGIDRAFT_230320: hypothetical protein [K00544; EC 2.1.1.5]
- LOTGIDRAFT_233748: hypothetical protein [K00544; EC 2.1.1.5]
- LOTGIDRAFT_170870: hypothetical protein [K00547; EC 2.1.1.10]
- LOTGIDRAFT_210794: hypothetical protein [K00548; EC 2.1.1.13]
